# Taurine and hypotaurine metabolism - Candidatus Borrelia fainii
KEGG pathway bfai00430
Organism: Candidatus Borrelia fainii (Prokaryotes > Bacteria > Spirochaetota > Borrelia)
Projected from a reference pathway through KEGG orthologs, so not all of it need apply to this organism.
Class: Metabolism > Metabolism of other amino acids

[Phosphate acetyltransferase-acetate kinase pathway, acetyl-CoA => acetate (module M00579, complete in this genome)]
Step 1: Acetyl-CoA <=> Acetyl phosphate. Acetyl-CoA + Orthophosphate <=> CoA + Acetyl phosphate (R00230, EC 2.3.1.8). Catalysed by phosphate acetyltransferase: pta (BOFE_02800).
Step 2: Acetyl phosphate <=> Acetate. ATP + Acetate <=> ADP + Acetyl phosphate (R00315, EC 2.7.2.1). Catalysed by acetate kinase: ackA (BOFE_02490).

[Modules complete in this genome]
  Phosphate acetyltransferase-acetate kinase pathway, acetyl-CoA => acetate (M00579)
